EMBL GEMs Mycobacterium elephantis Lipa: Membrane Metabolism
Organism: Mycobacterium elephantis Lipa
12 reactions and 3 genes.
The model file names no subsystems; reactions are grouped by the subsystem or pathway that their identifiers have in BiGG, VMH, KEGG or MetaCyc, so a group may be only a fragment of its pathway.

1. FASm220
   3 H+ + (S)-Methylmalonyl-CoA + 2 NADPH + Arachidic acid => CO2 + CoA + H2O + 2 NADP+ + Methyl behenic acid  (cytosol)
   Genes: WP_046750902.1

2. FASm240
   3 H+ + (S)-Methylmalonyl-CoA + 2 NADPH + Methyl behenic acid => CO2 + CoA + H2O + 2 NADP+ + Dimethyl lignoceric acid  (cytosol)
   Genes: WP_046750902.1

3. FASm260
   3 H+ + (S)-Methylmalonyl-CoA + 2 NADPH + Dimethyl lignoceric acid => CO2 + CoA + H2O + 2 NADP+ + Tri-methyl hexacosanoate  (cytosol)
   Genes: WP_046750902.1

4. FASm280
   3 H+ + (S)-Methylmalonyl-CoA + 2 NADPH + Tri-methyl hexacosanoate => CO2 + CoA + H2O + 2 NADP+ + Tetra-methyl octacosanoate  (cytosol)
   Genes: WP_046750902.1

5. PDIMAS
   2 H+ + 2 Tetra-methyl octacosanoate + Phthiocerol A => 2 H2O + Phthiocerol dimycocerosate A (Mtb)  (cytosol)
   Genes: WP_046753807.1

6. ARACHTA
   Acyl carrier protein + Arachidyl coenzyme A <=> CoA + Eicosanoyl-ACP (n-C20:0)  (cytosol)

7. PREPTHS
   14 H+ + 2 Malonyl-CoA + 2 (S)-Methylmalonyl-CoA + 10 NADPH + Eicosanoyl-ACP (n-C20:0) => 2 CO2 + 4 CoA + 5 H2O + 10 NADP+ + Phthiocerol precursor bound ACP  (cytosol)

8. PREPHACPH
   H2O + Phthiocerol precursor bound ACP => Acyl carrier protein + H+ + Phthiocerol precursor  (cytosol)

9. PREPTTA
   Acyl carrier protein + Phthiocerol precursor bound coenzyme A <=> CoA + Phthiocerol precursor bound ACP  (cytosol)

10. FACOALPREPH
   ATP + CoA + Phthiocerol precursor => AMP + Diphosphate + Phthiocerol precursor bound coenzyme A  (cytosol)
   Genes: WP_084730321.1

11. PHTHDLS
   H+ + Phthiocerol precursor => CO2 + Phthiodolone  (cytosol)

12. PHTHS
   S-Adenosyl-L-methionine + NADPH + Phthiodolone => S-Adenosyl-L-homocysteine + NADP+ + Phthiocerol A  (cytosol)

Genes: WP_084730321.1, WP_046750902.1, WP_046753807.1